UMP biosynthesis via de novo pathway in Panthera leo

Class: Pyrimidine metabolism. Proteins placed by automatic annotation (unreviewed entries).

Sub-pathway: (S)-dihydroorotate from bicarbonate
Step 2 of 3: aspartate carbamoyltransferase (EC 2.1.3.2); carbamoyl-phosphate synthase (glutamine-hydrolyzing) (EC 6.3.5.5); dihydroorotase (EC 3.5.2.3); carbamoyl-phosphate synthase (ammonia) (EC 6.3.4.16); glutaminase (EC 3.5.1.2). Genes: CAD (A0A8C8WJT9)
  carbamoyl phosphate + L-aspartate = N-carbamoyl-L-aspartate + phosphate + H(+) [RHEA:20013]
  hydrogencarbonate + L-glutamine + 2 ATP + H2O = carbamoyl phosphate + L-glutamate + 2 ADP + phosphate + 2 H(+) [RHEA:18633]
  (S)-dihydroorotate + H2O = N-carbamoyl-L-aspartate + H(+) [RHEA:24296]
  hydrogencarbonate + NH4(+) + 2 ATP = carbamoyl phosphate + 2 ADP + phosphate + 2 H(+) [RHEA:18029]
  L-glutamine + H2O = L-glutamate + NH4(+) [RHEA:15889]

Sub-pathway: orotate from (S)-dihydroorotate (quinone route)
Step 1 of 1: dihydroorotate dehydrogenase (quinone) (EC 1.3.5.2). Genes: DHODH (A0A8C8XD88)
  (S)-dihydroorotate + a quinone = orotate + a quinol [RHEA:30187]

Sub-pathway: UMP from orotate
Step 2 of 2: orotidine-5'-phosphate decarboxylase (EC 4.1.1.23); orotate phosphoribosyltransferase (EC 2.4.2.10). Genes: ENSPLOG00000006973.1 (A0A8C8WUQ0)
  orotidine 5'-phosphate + H(+) = UMP + CO2 [RHEA:11596]
  orotidine 5'-phosphate + diphosphate = orotate + 5-phospho-alpha-D-ribose 1-diphosphate [RHEA:10380]
